AMP biosynthesis via salvage pathway in Albidovulum inexpectatum

Class: Purine metabolism. Proteins placed by automatic annotation (unreviewed entries).

Sub-pathway: AMP from ADP
Step 1 of 1: adenylate kinase (EC 2.7.4.3). Genes: adk (LV82_02813, A0A2S5JDM4), adk (LV82_01745, A0A2S5JGA8)
  AMP + ATP = 2 ADP [RHEA:12973]

Sub-pathway: AMP from adenine
Step 1 of 1: adenine phosphoribosyltransferase (EC 2.4.2.7). Genes: apt (LV82_01134, A0A2S5JIK2)
  AMP + diphosphate = 5-phospho-alpha-D-ribose 1-diphosphate + adenine [RHEA:16609]
